Organism: Oleomonas cavernae. Proteins placed by automatic annotation (unreviewed entries).

Member: ribonucleoside-diphosphate reductase (EC 1.17.4.1). Genes: D3874_26965 (A0A418VUB5)
  a 2'-deoxyribonucleoside 5'-diphosphate + [thioredoxin]-disulfide + H2O = a ribonucleoside 5'-diphosphate + [thioredoxin]-dithiol [RHEA:23252]

Pathway: DNA replication (genetic information processing) in Oleomonas cavernae.
